Organism: Trichoderma virens Gv29-8. Proteins placed by automatic annotation (unreviewed entries).

Sub-pathway: L-glutamate 5-semialdehyde from L-glutamate
Step 2 of 2: glutamate-5-semialdehyde dehydrogenase (EC 1.2.1.41). Genes: TRIVIDRAFT_31549 (G9MLP8)
  L-glutamate 5-semialdehyde + phosphate + NADP(+) = L-glutamyl 5-phosphate + NADPH + H(+) [RHEA:19541]

Sub-pathway: L-glutamate 5-semialdehyde from L-ornithine
Step 1 of 1: ornithine aminotransferase (EC 2.6.1.13). Genes: TRIVIDRAFT_210090 (G9N3A5)
  a 2-oxocarboxylate + L-ornithine = L-glutamate 5-semialdehyde + an L-alpha-amino acid [RHEA:13877]

Sub-pathway: L-proline from L-glutamate 5-semialdehyde
Step 1 of 1: pyrroline-5-carboxylate reductase (EC 1.5.1.2). Genes: TRIVIDRAFT_45228 (G9N503), TRIVIDRAFT_41156 (G9N9Q8)
  L-proline + NADP(+) = (S)-1-pyrroline-5-carboxylate + NADPH + 2 H(+) [RHEA:14109]

Pathway: L-proline biosynthesis (amino-acid biosynthesis) in Trichoderma virens Gv29-8.
